Glutathione metabolism - Desulfovibrio falkowii
KEGG pathway dfk00480
Organism: Desulfovibrio falkowii (Prokaryotes > Bacteria > Thermodesulfobacteriota > Desulfovibrio)
Genes are placed on KEGG's reference pathway by orthology. The organism may not use every step.
Only part of this genome's gene assignments is listed here.
Class: Metabolism > Metabolism of other amino acids

## Reactions
  NADP+ => NADPH. Isocitrate + NADP+ <=> 2-Oxoglutarate + CO2 + NADPH + H+ (R00267, EC 1.1.1.42). Catalysed by isocitrate dehydrogenase: icd (ACF3NB_10725).
